Ftl1l1
Organism: Rattus norvegicus (translated from human by orthology)
Evidence: text mining, prediction, high-throughput screens or automatic expansion of pathway diagrams; not curated as such by hand
Identifier: M0RCS3

Text-mined or predicted regulation:
Nfe2l2 (Nuclear factor erythroid 2-related factor 2) regulates transcription of Ftl1l1 [PAZAR, DoRothEA confidence D; PMID 16217041]
Transcription factors without a cited paper, each regulates transcription of Ftl1l1: A6JL80, A6KC47, Ets1, Fos, Foxa1, Hnf4a, Mitf, Tfap2c [PAZAR, DoRothEA confidence D]; A6JNT8, Bclaf1, Jund, Maff, Sin3a, Tal1, Tbp [ENCODE-proximal]; Ep300 [ENCODE-distal]; Etv4, Pax6, Six5, Usf2 [ReMap, DoRothEA confidence D]; Rxra [IntAct, DoRothEA confidence D]; Spi1 [ARACNe-GTEx, ENCODE-proximal, IntAct, DoRothEA confidence D]